MapMan bin: RNA biosynthesis > DNA-dependent RNA polymerase (Pol) complexes > Pol I catalytic components > subunit 2
Species: Arabidopsis thaliana
Database: MapMan bin assignment (PLAZA 5.0)
Identifier: 15.1.1.2
Parent bin: RNA biosynthesis > DNA-dependent RNA polymerase (Pol) complexes > Pol I catalytic components

Genes assigned to this bin (1):
- NRPA2 (nuclear RNA polymerase A2)
